Cytoskeleton in muscle cells - Actinoalloteichus hoggarensis
KEGG pathway ahg04820
Organism: Actinoalloteichus hoggarensis (Prokaryotes > Bacteria > Actinomycetota > Actinoalloteichus)
Derived from the reference map by orthology, which does not show that the pathway is active here.
Class: Cellular Processes > Cell motility

## Genes
AHOG_04085: hypothetical protein [K19720]
eno (AHOG_03560): Enolase [K01689; EC 4.2.1.11]
